L-lysine biosynthesis via DAP pathway in Thermohalobaculum xanthum

Class: Amino-acid biosynthesis. Proteins placed by automatic annotation (unreviewed entries).

Sub-pathway: (S)-tetrahydrodipicolinate from L-aspartate
Step 1 of 4: aspartate kinase (EC 2.7.2.4). Genes: H0I76_08490 (A0A8J7M7N4)
  L-aspartate + ATP = 4-phospho-L-aspartate + ADP [RHEA:23776]
Step 2 of 4: aspartate-semialdehyde dehydrogenase (EC 1.2.1.11). Genes: asd (H0I76_15525, A0A8J7MAA9)
  L-aspartate 4-semialdehyde + phosphate + NADP(+) = 4-phospho-L-aspartate + NADPH + H(+) [RHEA:24284]
Step 3 of 4: 4-hydroxy-tetrahydrodipicolinate synthase (EC 4.3.3.7). Genes: dapA (H0I76_17735, A0A8J7SF43)
  L-aspartate 4-semialdehyde + pyruvate = (2S,4S)-4-hydroxy-2,3,4,5-tetrahydrodipicolinate + H2O + H(+) [RHEA:34171]
Step 4 of 4: 4-hydroxy-tetrahydrodipicolinate reductase (EC 1.17.1.8). Genes: dapB (H0I76_15370, A0A8J7MA94)
  (S)-2,3,4,5-tetrahydrodipicolinate + NAD(+) + H2O = (2S,4S)-4-hydroxy-2,3,4,5-tetrahydrodipicolinate + NADH + H(+) [RHEA:35323]
  (S)-2,3,4,5-tetrahydrodipicolinate + NADP(+) + H2O = (2S,4S)-4-hydroxy-2,3,4,5-tetrahydrodipicolinate + NADPH + H(+) [RHEA:35331]

Sub-pathway: LL-2,6-diaminopimelate from (S)-tetrahydrodipicolinate (succinylase route)
Step 1 of 3: 2,3,4,5-tetrahydropyridine-2,6-dicarboxylate N-succinyltransferase (EC 2.3.1.117). Genes: dapD (H0I76_18330, A0A8J7MB55)
  (S)-2,3,4,5-tetrahydrodipicolinate + succinyl-CoA + H2O = (S)-2-succinylamino-6-oxoheptanedioate + CoA [RHEA:17325]
Step 3 of 3: succinyl-diaminopimelate desuccinylase (EC 3.5.1.18). Genes: dapE (H0I76_18315, A0A8J7SI38)
  N-succinyl-(2S,6S)-2,6-diaminopimelate + H2O = (2S,6S)-2,6-diaminopimelate + succinate [RHEA:22608]

Sub-pathway: DL-2,6-diaminopimelate from LL-2,6-diaminopimelate
Step 1 of 1: diaminopimelate epimerase (EC 5.1.1.7). Genes: dapF (H0I76_07705, A0A8J7M7P8)
  (2S,6S)-2,6-diaminopimelate = meso-2,6-diaminopimelate [RHEA:15393]

Sub-pathway: L-lysine from DL-2,6-diaminopimelate
Step 1 of 1: diaminopimelate decarboxylase (EC 4.1.1.20). Genes: lysA (H0I76_09300, A0A8J7M721)
  meso-2,6-diaminopimelate + H(+) = L-lysine + CO2 [RHEA:15101]
